RNA processing > RNA surveillance > exosome complex > EXO9 core complex > component RRP4
Oryza sativa ssp. japonica, MapMan bin assignment (PLAZA 5.0)

Identifier: 16.4.1.1.7
Parent bin: RNA processing > RNA surveillance > exosome complex > EXO9 core complex

Genes assigned to this bin (1):
- LOC4336421 (exosome complex component RRP4 homolog)
